Organism: Rattus norvegicus (translated from human by orthology)
Modification: phosphorylation

Substrates and sites (the sources may list a subunit or partner of the modifying enzyme):
- Akt1: Ser473 [HPRD, NCI-PID, PhosphoSite, REACH, RLIMS-P, SIGNOR, Sparser, phosphoELM; PMID 15262962, 18439899, 20013032, 28209968, 28450160, 28515473, 29562639, 30065170]
- Casp2: Ser139 [PhosphoSite, SIGNOR; PMID 19203584]
- Cds1: Thr68 [KEA; PMID 10973490]
- Dclre1c: Ser519 [SIGNOR; PMID 16600297]; Ser660 [SIGNOR; PMID 16600297]
- Esr1: Ser123 [REACH, RLIMS-P, SIGNOR, Sparser; PMID 20219974, 23850489]
- Fh: Thr238 [PhosphoSite, SIGNOR, Sparser; PMID 26237645, 29991493, 31111444]
- H1-4: Thr146 [PhosphoSite, RLIMS-P, SIGNOR, Sparser; PMID 22249259]
- Hnrnpu: Ser58 [HPRD, PhosphoSite, RLIMS-P, SIGNOR, Sparser, phosphoELM; PMID 19351595, 25030905, 25986610, 27303920]
- Hsp90aa1: Thr5 [HPRD, KEA, PhosphoSite, SIGNOR; PMID 2507541]; Thr7 [HPRD, KEA, PhosphoSite, SIGNOR, dbPTM, phosphoELM; PMID 2507541]
- Jun: Ser252 [SIGNOR; PMID 8464713]
- NP+001164005: Ser293 [PhosphoSite, SIGNOR; PMID 21779472]; Ser295 [PhosphoSite, SIGNOR; PMID 21779472]
- Nhej1: Ser55 [PhosphoSite]; Ser132 [PhosphoSite]; Ser246 [PhosphoSite, REACH, SIGNOR, Sparser; PMID 18644470, 21037856, 23442139, 29562639]
- Nr3c1: Ser527 [HPRD, KEA, SIGNOR, phosphoELM; PMID 17570479, 9038175]
- Pdx1: Thr11 [PhosphoSite, SIGNOR; PMID 16166097]
- Pnkp: Ser114 [PhosphoSite, REACH, SIGNOR, Sparser; PMID 21824916, 23433795, 24000320, 29807321, 32970693]
- Polr2a: Ser1616 [PhosphoSite, phosphoELM]
- Q5XI44: Ser293 [KEA, PhosphoSite, phosphoELM; PMID 17570479]
- Rpa2: Ser4 [HPRD, KEA, PhosphoSite, REACH, RLIMS-P, Sparser, phosphoELM; PMID 9295339, 18289945, 22057367, 22977173, 23319600, 23677613, 23684611, 24819595, 30030458]; Ser8 [HPRD, KEA, PhosphoSite, REACH, RLIMS-P, Sparser, phosphoELM; PMID 9295339, 18289945, 21731742, 22057367, 22977173, 23684611, 24819595, 30030458]; Ser11 [HPRD, KEA, PhosphoSite, SIGNOR, phosphoELM; PMID 18669648, 9295339]; Ser12 [HPRD, KEA, PhosphoSite, RLIMS-P, SIGNOR, Sparser, phosphoELM; PMID 9295339, 22977173]; Ser13 [HPRD, KEA, PhosphoSite, SIGNOR, phosphoELM; PMID 18669648, 9295339]; Thr21 [HPRD, KEA, PhosphoSite, RLIMS-P, SIGNOR, Sparser, dbPTM, phosphoELM; PMID 14872059, 9139719, 9295339, 15060176, 29875999, 21558276]; Ser23 [HPRD, PhosphoSite, phosphoELM]; Ser29 [HPRD, PhosphoSite, phosphoELM]; Ser33 [HPRD, KEA, PhosphoSite, REACH, RLIMS-P, SIGNOR, dbPTM, phosphoELM; PMID 17570479, 9139719, 9295339, 22977173, 23684611]
- Stk11: Thr366 [PhosphoSite]; Ser431 [PhosphoSite]
- Top1: Ser10 [PhosphoSite, SIGNOR, Sparser; PMID 28415827]
- Tp53: Ser4 [PhosphoSite]; Ser9 [HPRD, PhosphoSite, Sparser, phosphoELM; PMID 15177184]; Ser15 [HPRD, KEA, PhosphoSite, REACH, RLIMS-P, SIGNOR, Sparser, phosphoELM; PMID 10673501, 11551930, 11709713, 9765199, 10446957, 11875057, 12091386, 17570479, 7862459, 10196661, 10358069, 11042698, 11483158, 15381073, 16397295, 22355272, 22444248, 22504299, 22726545, 24503238, 24657168, 25168287, 25937999, 27130668, 28102346, 28145533, 32660118, 33924934, 8502477, 9363941, 9561848, 9885574]; Thr18 [HPRD, KEA, PhosphoSite, RLIMS-P, phosphoELM; PMID 10747897, 10951572, 11709713, 11883897, 10606744, 10673501, 11551930, 15355354]; Ser20 [HPRD, KEA, PhosphoSite, REACH, Sparser, phosphoELM; PMID 10673501, 11551930, 11709713, 10801407, 11875057, 12111733, 12242661, 12548019, 15254178, 15489221, 24886358, 32660118]; Ser39 [HPRD, KEA, PhosphoSite, REACH, RLIMS-P, Sparser, phosphoELM; PMID 10673501, 11709713, 11483158, 17570479, 24503238, 24886358, 27130668, 9561848, 12959929, 15381073]
- Vcp: Ser784 [HPRD, PhosphoSite, phosphoELM]
- Vim: Ser56 [HPRD, PhosphoSite, phosphoELM]; Ser430 [HPRD, PhosphoSite, phosphoELM]; Ser459 [HPRD, PhosphoSite, RLIMS-P, Sparser, phosphoELM; PMID 24282534]
- Wrn: Ser433 [HPRD, PhosphoSite, REACH, SIGNOR, phosphoELM; PMID 24429382, 29043077, 33718381]
- Xrcc1: Ser371 [PhosphoSite, RLIMS-P, dbPTM; PMID 16397295]

Enzyme: Prkdc